Valine, leucine and isoleucine biosynthesis - Nasibacterium caprae ZY210820
KEGG pathway ncap00290
Organism: Nasibacterium caprae ZY210820
The steps and any description are KEGG's general ones. This genome's genes are matched to them by orthology.
Only part of this genome's gene assignments is listed here.
Class: Metabolism > Amino acid metabolism

[Reactions]
* Pyruvate => (S)-2-Acetolactate. (S)-2-Acetolactate + CO2 <=> 2 Pyruvate (R00226, EC 2.2.1.6). Catalysed by acetolactate synthase I/III small subunit: ilvN (LU301_09940).
* 2-Oxobutanoate => (S)-2-Aceto-2-hydroxybutanoate. Pyruvate + 2-Oxobutanoate <=> (S)-2-Aceto-2-hydroxybutanoate + CO2 (R08648, EC 2.2.1.6). Catalysed by acetolactate synthase I/III small subunit: ilvN.
* L-Threonine => 2-Oxobutanoate. L-Threonine <=> 2-Oxobutanoate + Ammonia (R00996, EC 4.3.1.19). Catalysed by threonine dehydratase: ilvA (LU301_04860).

[Modules complete in this genome]
* Isoleucine biosynthesis, threonine => 2-oxobutanoate => isoleucine (M00570)
